Organism: Lederbergia lenta. Proteins placed by automatic annotation (unreviewed entries).

Sub-pathway: IMP from 5-formamido-1-(5-phospho-D-ribosyl)imidazole-4-carboxamide
Step 1 of 1: IMP cyclohydrolase (EC 3.5.4.10); phosphoribosylaminoimidazolecarboxamide formyltransferase (EC 2.1.2.3). Genes: purH (NCTC4824_00911, A0A2X4VR47)
  IMP + H2O = 5-formamido-1-(5-phospho-D-ribosyl)imidazole-4-carboxamide [RHEA:18445]
  (6R)-10-formyltetrahydrofolate + 5-amino-1-(5-phospho-beta-D-ribosyl)imidazole-4-carboxamide = 5-formamido-1-(5-phospho-D-ribosyl)imidazole-4-carboxamide + (6S)-5,6,7,8-tetrahydrofolate [RHEA:22192]

Sub-pathway: N(1)-(5-phospho-D-ribosyl)glycinamide from 5-phospho-alpha-D-ribose 1-diphosphate
Step 1 of 2: amidophosphoribosyltransferase (EC 2.4.2.14). Genes: purF (NCTC4824_00908, A0A2X4W039)
  5-phospho-beta-D-ribosylamine + L-glutamate + diphosphate = 5-phospho-alpha-D-ribose 1-diphosphate + L-glutamine + H2O [RHEA:14905]
Step 2 of 2: phosphoribosylamine--glycine ligase (EC 6.3.4.13). Genes: purD (NCTC4824_00912, A0A2X4VMS2)
  5-phospho-beta-D-ribosylamine + glycine + ATP = N(1)-(5-phospho-beta-D-ribosyl)glycinamide + ADP + phosphate + H(+) [RHEA:17453]

Sub-pathway: N(2)-formyl-N(1)-(5-phospho-D-ribosyl)glycinamide from N(1)-(5-phospho-D-ribosyl)glycinamide (10-formyl THF route)
Step 1 of 1: phosphoribosylglycinamide formyltransferase 1 (EC 2.1.2.2). Genes: purN (NCTC4824_00910, A0A2X4VRD0)
  N(1)-(5-phospho-beta-D-ribosyl)glycinamide + (6R)-10-formyltetrahydrofolate = N(2)-formyl-N(1)-(5-phospho-beta-D-ribosyl)glycinamide + (6S)-5,6,7,8-tetrahydrofolate + H(+) [RHEA:15053]

Sub-pathway: 5-amino-1-(5-phospho-D-ribosyl)imidazole from N(2)-formyl-N(1)-(5-phospho-D-ribosyl)glycinamide
Step 1 of 2: phosphoribosylformylglycinamidine synthase (EC 6.3.5.3). Genes: yexA (NCTC4824_00905, A0A2X4W3E3), purL (NCTC4824_00907, A0A2X4YP23)
  N(2)-formyl-N(1)-(5-phospho-beta-D-ribosyl)glycinamide + L-glutamine + ATP + H2O = 2-formamido-N(1)-(5-O-phospho-beta-D-ribosyl)acetamidine + L-glutamate + ADP + phosphate + H(+) [RHEA:17129]
Step 1 of 2: phosphoribosylformylglycinamidine synthase (EC 6.3.5.3); glutaminase (EC 3.5.1.2). Genes: purQ (NCTC4824_00906, A0A2X4VR37)
  N(2)-formyl-N(1)-(5-phospho-beta-D-ribosyl)glycinamide + L-glutamine + ATP + H2O = 2-formamido-N(1)-(5-O-phospho-beta-D-ribosyl)acetamidine + L-glutamate + ADP + phosphate + H(+) [RHEA:17129]
  L-glutamine + H2O = L-glutamate + NH4(+) [RHEA:15889]
Step 2 of 2: phosphoribosylformylglycinamidine cyclo-ligase (EC 6.3.3.1). Genes: purM (NCTC4824_00909, A0A2X4VT43)
  2-formamido-N(1)-(5-O-phospho-beta-D-ribosyl)acetamidine + ATP = 5-amino-1-(5-phospho-beta-D-ribosyl)imidazole + ADP + phosphate + H(+) [RHEA:23032]

Sub-pathway: 5-amino-1-(5-phospho-D-ribosyl)imidazole-4-carboxylate from 5-amino-1-(5-phospho-D-ribosyl)imidazole (N5-CAIR route)
Step 1 of 2: 5-(carboxyamino)imidazole ribonucleotide synthase (EC 6.3.4.18). Genes: purK (NCTC4824_00904, A0A2X4W733)
  5-amino-1-(5-phospho-beta-D-ribosyl)imidazole + hydrogencarbonate + ATP = 5-carboxyamino-1-(5-phospho-D-ribosyl)imidazole + ADP + phosphate + 2 H(+) [RHEA:19317]
Step 2 of 2: 5-(carboxyamino)imidazole ribonucleotide mutase (EC 5.4.99.18). Genes: purE (NCTC4824_00903, A0A2X4VMN4)
  5-carboxyamino-1-(5-phospho-D-ribosyl)imidazole + H(+) = 5-amino-1-(5-phospho-D-ribosyl)imidazole-4-carboxylate [RHEA:13193]

Sub-pathway: 5-amino-1-(5-phospho-D-ribosyl)imidazole-4-carboxamide from 5-amino-1-(5-phospho-D-ribosyl)imidazole-4-carboxylate
Step 1 of 2: phosphoribosylaminoimidazolesuccinocarboxamide synthase (EC 6.3.2.6). Genes: purC (NCTC4824_04038, A0A2X4WF25)
  5-amino-1-(5-phospho-D-ribosyl)imidazole-4-carboxylate + L-aspartate + ATP = (2S)-2-[5-amino-1-(5-phospho-beta-D-ribosyl)imidazole-4-carboxamido]succinate + ADP + phosphate + 2 H(+) [RHEA:22628]

Sub-pathway: formate from 10-formyl-5,6,7,8-tetrahydrofolate
Step 1 of 1: formyltetrahydrofolate deformylase (EC 3.5.1.10). Genes: purU (NCTC4824_00339, A0A2X4VHA0)
  (6R)-10-formyltetrahydrofolate + H2O = (6S)-5,6,7,8-tetrahydrofolate + formate + H(+) [RHEA:19833]

Pathway: IMP biosynthesis via de novo pathway (purine metabolism) in Lederbergia lenta.
